Nitrospiraceae bacterium isolate NOB02 (Dengtongchu/Genome-metabolic-model): ATP-driven transport
Organism: Nitrospiraceae bacterium
10 reactions and 4 genes.
The model file names no subsystems; reactions are grouped by the subsystem or pathway that their identifiers have in BiGG, VMH, KEGG or MetaCyc, so a group may be only a fragment of its pathway.

1. L-arginine transport via ABC system (ARGabc), EC 3.6.3.21
   L-Arginine [extracellular space] + ATP [cytosol] + H2O [cytosol] → ADP [cytosol] + L-Arginine [cytosol] + H+ [cytosol] + Phosphate [cytosol]
   Genes: MEX5280531_1 or MEX5283194_1
   Rhea 29879, 29880; MetaNetX MNXR95952

2. L-asparagine transport via ABC system (ASNabc)
   L-Asparagine [extracellular space] + ATP [cytosol] + H2O [cytosol] → ADP [cytosol] + L-Asparagine [cytosol] + H+ [cytosol] + Phosphate [cytosol]
   Genes: MEX5283194_1
   MetaNetX MNXR96065

3. Glycine transport via ABC system (GLYabc)
   ATP [cytosol] + Glycine [extracellular space] + H2O [cytosol] → ADP [cytosol] + Glycine [cytosol] + H+ [cytosol] + Phosphate [cytosol]
   Genes: MEX5283194_1
   MetaNetX MNXR100367

4. L-lysine transport via ABC system (LYSabc), EC 3.6.3.21
   ATP [cytosol] + H2O [cytosol] + L-Lysine [extracellular space] → ADP [cytosol] + H+ [cytosol] + L-Lysine [cytosol] + Phosphate [cytosol]
   Genes: MEX5283194_1
   Rhea 29887, 29888; MetaNetX MNXR101265

5. NAabc
   ATP [cytosol] + H2O [cytosol] + Sodium [extracellular space] → ADP [cytosol] + H+ [cytosol] + Sodium [cytosol] + Phosphate [cytosol]
   Genes: MEX5283973_1

6. PHEabc
   ATP [cytosol] + H2O [cytosol] + L-Phenylalanine [extracellular space] → ADP [cytosol] + H+ [cytosol] + L-Phenylalanine [cytosol] + Phosphate [cytosol]
   Genes: MEX5283194_1

7. L-serine transport via ABC system (SERabc)
   ATP [cytosol] + H2O [cytosol] + L-Serine [extracellular space] → ADP [cytosol] + H+ [cytosol] + Phosphate [cytosol] + L-Serine [cytosol]
   Genes: MEX5283194_1
   MetaNetX MNXR104351

8. L-threonine transport via ABC system (THRabc)
   ATP [cytosol] + H2O [cytosol] + L-Threonine [extracellular space] → ADP [cytosol] + H+ [cytosol] + Phosphate [cytosol] + L-Threonine [cytosol]
   Genes: MEX5282676_1 or MEX5283194_1
   MetaNetX MNXR104849

9. TRPabc
   ATP [cytosol] + H2O [cytosol] + L-Tryptophan [extracellular space] → ADP [cytosol] + H+ [cytosol] + Phosphate [cytosol] + L-Tryptophan [cytosol]
   Genes: MEX5283194_1

10. TYRabc
   ATP [cytosol] + H2O [cytosol] + L-Tyrosine [extracellular space] → ADP [cytosol] + H+ [cytosol] + Phosphate [cytosol] + L-Tyrosine [cytosol]
   Genes: MEX5283194_1